One subsystem of AGORA2 Staphylococcus cohnii subsp cohnii 532, a genome-scale metabolic model of Staphylococcus cohnii subsp cohnii 532, version 2.01: 6 reactions and 5 genes.

- Dimethylallyl diphosphate + Isopentenyl diphosphate -> Geranyl diphosphate + Diphosphate in the cytosol. Dimethylallyltranstransferase (EC 2.5.1.1), encoded by unknown genes and Staphylococcus_cohnii_subsp_cohnii_532__.RAST.CDS.1821.
- Geranyl diphosphate + Isopentenyl diphosphate -> Farnesyl diphosphate + Diphosphate in the cytosol. Geranyltranstransferase (EC 2.5.1.10), encoded by Staphylococcus_cohnii_subsp_cohnii_532__.RAST.CDS.1821 and unknown genes.
- 2 Farnesyl diphosphate -> Dehydrosqualene + 2 Diphosphate in the cytosol. farnesyl-diphosphate:farnesyl-diphosphate farnesyltransferase (4,4-diapophytoene forming), encoded by Staphylococcus_cohnii_subsp_cohnii_532__.RAST.CDS.181.
- Farnesyl diphosphate + Isopentenyl diphosphate -> 2-trans,6-trans,10-trans-geranylgeranyl diphosphate(3-) + Diphosphate in the cytosol. Farnesyltranstransferase (EC 2.5.1.29), encoded by Staphylococcus_cohnii_subsp_cohnii_532__.RAST.CDS.1863 or Staphylococcus_cohnii_subsp_cohnii_532__.RAST.CDS.1861.
- Farnesyl diphosphate + Isopentenyl diphosphate -> Diphosphate + trans,trans,cis-Geranylgeranyl diphosphate in the cytosol. Farnesyltranstransferase (Trans, Trans, Cis-Geranylgeranyl Diphosphate-Generating) (EC 2.5.1.-), encoded by Staphylococcus_cohnii_subsp_cohnii_532__.RAST.CDS.1062.
- CoA + (R)-mevalonate + 2 NADP+ <-> 2 H+ + Hydroxymethylglutaryl-CoA + 2 NADPH in the cytosol. (R)-Mevalonate:NADP+ Oxidoreductase (Coa Acylating) (EC 1.1.1.34), no gene assigned.

Genes: Staphylococcus_cohnii_subsp_cohnii_532__.RAST.CDS.1821, Staphylococcus_cohnii_subsp_cohnii_532__.RAST.CDS.181, Staphylococcus_cohnii_subsp_cohnii_532__.RAST.CDS.1863, Staphylococcus_cohnii_subsp_cohnii_532__.RAST.CDS.1861, Staphylococcus_cohnii_subsp_cohnii_532__.RAST.CDS.1062

Subsystem: Cholesterol metabolism